mannitol biosynthesis

Organism: Citrus sinensis
Source: SweetorangeCyc enzyme list, placed on PMN pathways by enzyme name (computationally predicted pathway/genome database)

Reactions in order:
1. β-D-fructofuranose 6-phosphate <=> D-mannopyranose 6-phosphate (EC 5.3.1.8; MANNPISOM-RXN)
   enzyme: mannose-6-phosphate isomerase, encoded by ORANGE1.1G014147M.G, ORANGE1.1G013464M.G
2. D-mannopyranose 6-phosphate + NADPH + H+ => NADP+ + D-mannitol 1-phosphate (EC 1.1.1.224; MANNOSE-6-PHOSPHATE-6-REDUCTASE-RXN)
   enzyme: mannose 6-phosphate reductase, encoded by ORANGE1.1G022682M.G, ORANGE1.1G021693M.G
3. H2O + D-mannitol 1-phosphate => phosphate + D-mannitol (EC 3.1.3.22; MANNITOL-1-PHOSPHATASE-RXN)
   enzyme: mannitol-1-phosphatase, encoded by ORANGE1.1G020874M.G

Genes (5): ORANGE1.1G014147M.G, ORANGE1.1G013464M.G, ORANGE1.1G022682M.G, ORANGE1.1G021693M.G, ORANGE1.1G020874M.G

Identifier: PWY-3881
Pathway class: Alditol Biosynthesis
Evidence in the reference record: computational

Summary (from the reference record of this pathway):
Mannitol, a six carbon polyol, is the most widely distributed sugar alcohol in nature and has been reported in more than 100 species of vascular plants. Mannitol is known as a 'compatible solute' because its accumulation does not interfere with normal metabolism. High compatible solute concentrations prevent loss of water or balance salt accumulation; however protection may also occur at concentrations too low for significant osmotic effects. It has been suggested that sugar alcohols, because of their water-like hydroxyl groups, may mimic the structure of water and maintain an artificial sphere of hydration around macromolecules. They have also been postulated as scavengers of activated oxygen species preventing peroxidation of lipids and resulting cell damage. In plants, mannitol comprises a significant portion of the soluble carbohydrates in many species. Mannitol synthesis occurs simultaneously with either sucrose synthesis or with raffinose saccharide synthesis. To date no plants have been found that only produce mannitol. Mannitol is a major photosynthetic product and form of transportable carbohydrate comprising 10 to 60% of the soluble carbohydrates. Additionally, mannitol-producing plants exhibit a high degree of salt tolerance. In higher plants, mannitol biosynthesis occurs via the isomerization of fructose-6-phosphate to mannose-6-phosphate which is in turn converted to mannitol-1-phosphate by the NADPH-dependent mannose-6-phosphate reductase, M6PR. The final step of conversion of mannitol-1-phosphate to mannitol is irreversible. Interestingly, transgenic Arabidopsis plants overexpressing Apium graveolens M6PR were shown to produce mannitol but also a mannitol-derivative: 1-O-β-D-glucopyranosyl-D-mannitol (GPM), one of two constituents of the industrial sweetener isomalt. Incidentally, these transgenic plants were also shown to have increased salt-tolerance without any observed phenotypical defects.
